One subsystem of AGORA2 Butyrivibrio fibrisolvens 16 4, a genome-scale metabolic model of Butyrivibrio fibrisolvens 16 4, version 2.01: 6 reactions and 2 genes.

1. acyl-CoA dehydrogenase (butanoyl-CoA)
   crotonoyl-CoA(4-) + H+ + NADH => Butanoyl-CoA + NAD+  (cytosol)
   Genes: 657324.3.peg.3240

2. Butyryl-CoA:acetate CoA-transferase, EC 2.8.3.8
   Acetate + Butanoyl-CoA => Acetyl-CoA + Butyrate  (cytosol)

3. Conversion of crotonoyl-CoA to butyryl-CoA by Bcd-Etf complex
   crotonoyl-CoA(4-) + Oxidized ferredoxin + 2 H+ + 2 NADH <=> Butanoyl-CoA + Reduced ferredoxin + 2 NAD+  (cytosol)

4. Ferredoxin:NAD oxidoreductase, generating a proton motive force, EC 1.18.1.3
   Reduced ferredoxin [cytosol] + NAD+ [cytosol] <=> Oxidized ferredoxin [cytosol] + H+ [extracellular space] + NADH [cytosol]

5. acetoacetyl-CoA reductase reversible
   Acetoacetyl-CoA + H+ + NADPH => (S)-3-hydroxybutanoyl-CoA(4-) + NADP+  (cytosol)
   Genes: 657324.3.peg.3241

6. (S)-3-Hydroxybutanoyl-coa[c] 3-epimerase, EC 5.1.2.3
   (S)-3-hydroxybutanoyl-CoA(4-) <=> (R)-3-hydroxybutanoyl-CoA(4-)  (cytosol)

Genes: 657324.3.peg.3240, 657324.3.peg.3241

Subsystem: Butanoate metabolism